Organism: Solanum tuberosum
Source: MapMan bin assignment (Mercator4 v7, UniTato)

Genes assigned to this bin (1):
- Soltu.DM.09G000500

MapMan bin: 15 > 5 > 1 > 7 > 1
Identifier: 15.5.1.7.1
Parent bin: RNA processing > tRNA modification > tRNA methylation > TRM7-TRM732/TRM734 tRNA cytidine/guanine-methyltransferase complex
